One subsystem of Hypericibacter-adhaerens (paromita98/RECONSTRUCTION-OF-GENOME-SCALE-METABOLIC-MODEL), a genome-scale metabolic model of Hypericibacter adhaerens: 13 reactions and 6 genes.

1. glutathione gamma-glutamylaminopeptidase, EC 3.4.19.13
   H2O + GSH => L-Glutamate + Cys-Gly  (cytosol)
   Genes: NZ_CP042582_1_3180995_3179436 or NZ_CP042582_1_590370_588928 or NZ_CP042582_1_771202_772773

2. L-alanyl-gamma-L-glutamate peptidase, EC 3.4.13.18
   H2O + L-alanine-L-glutamate <=> L-Glutamate + L-Alanine  (cytosol)
   Genes: NZ_CP042582_1_3486598_3485150

3. L-cysteinylglycine dipeptidase, EC 3.4.11.1, 3.4.1.1
   H2O + Cys-Gly => Glycine + L-Cysteine  (cytosol)
   Genes: NZ_CP042582_1_1773851_1774990 or NZ_CP042582_1_3486496_3485138

4. Nalpha-(beta-alanyl)-L-histidine hydrolase, EC 3.4.13.18
   H2O + Carnosine <=> beta-Alanine + L-Histidine  (cytosol)
   Genes: NZ_CP042582_1_3486598_3485150

5. alpha-Aminobutyryl histidine hydrolase, EC 3.4.13.18
   H2O + Homocarnosine <=> L-Histidine + GABA  (cytosol)
   Genes: NZ_CP042582_1_3486598_3485150

6. aminopeptidase, EC 3.4.13.18
   H2O + ala-L-asp-L => L-Alanine + L-Aspartate  (cytosol)
   Genes: NZ_CP042582_1_3486598_3485150

7. aminopeptidase, EC 3.4.13.18
   H2O + Gly-Met => L-Methionine + Glycine  (cytosol)
   Genes: NZ_CP042582_1_3486598_3485150

8. aminopeptidase, EC 3.4.13.18
   H2O + gly-asp-L => L-Aspartate + Glycine  (cytosol)
   Genes: NZ_CP042582_1_3486598_3485150

9. aminopeptidase, EC 3.4.13.18
   H2O + Ala-Gln => L-Glutamine + L-Alanine  (cytosol)
   Genes: NZ_CP042582_1_3486598_3485150

10. aminopeptidase, EC 3.4.13.18
   H2O + L-alanylglycine => L-Alanine + Glycine  (cytosol)
   Genes: NZ_CP042582_1_3486598_3485150

11. aminopeptidase, EC 3.4.13.18
   H2O + Ala-His => L-Alanine + L-Histidine  (cytosol)
   Genes: NZ_CP042582_1_3486598_3485150

12. aminopeptidase, EC 3.4.13.18
   H2O + Ala-Leu => L-Alanine + L-Leucine  (cytosol)
   Genes: NZ_CP042582_1_3486598_3485150

13. aminopeptidase, EC 3.4.13.18
   H2O + Gly-Gln => L-Glutamine + Glycine  (cytosol)
   Genes: NZ_CP042582_1_3486598_3485150

Subsystem: glutathione degradation (DUG pathway-yeast)